# MAPK signaling pathway - yeast - Fusarium falciforme
KEGG pathway ffc04011
Organism: Fusarium falciforme (Eukaryotes > Fungi > Ascomycetes > Sordariomycetes)
Genes are placed on KEGG's reference pathway by orthology. The organism may not use every step.
Class: Environmental Information Processing > Signal transduction

The S. cerevisiae genome encodes multiple MAP kinase orthologs. One (Fus3) mediates cellular response to peptide pheromones. Another (Kss1) permits adjustment to nutrient limiting conditions. A third (Hog1) is necessary for survival under hyperosmotic conditions. A fourth (Slt2/Mpk1) is required for repair of injuries to the cell wall. As in mammalian cells, these pathways consist of a conserved module in which three kinases phosphorylate each other in sequence. The MAPK is phosphorylated by the MAPK/ERK kinase (MAPKK/MEK), which is itself phosphorylated by a MEK kinase (MAPKKK/MEKK).

[Interactions and regulation (reference wiring, genes placed by orthology)]
NCS54_00697100 [CSNK1] inhibits NCS54_00852600 [STE2] and NCS54_00586100 [STE3] by phosphorylation.
NCS54_00680400 [NEDD4] inhibits NCS54_00852600 [STE2] and NCS54_00586100 [STE3] by ubiquitination.
NCS54_00242900 [RGA1_2] inhibits NCS54_01046500 [CDC42].
NCS54_01046500 [CDC42] activates the complex of NCS54_00294100 [PAK1] + NCS54_00572300 [CLA4] and NCS54_01171300 [BNI1].
NCS54_00234800 [BEM1] binds NCS54_01046500 [CDC42], the complex of NCS54_00294100 [PAK1] + NCS54_00572300 [CLA4] and NCS54_00190600 [CDC24].
NCS54_00190600 [CDC24] activates NCS54_01046500 [CDC42].
NCS54_00294100 [PAK1] activates NCS54_01042900 [STE11] by phosphorylation.
NCS54_01042900 [STE11] activates NCS54_00688200 [STE7] by phosphorylation.
NCS54_00688200 [STE7] activates NCS54_00513200 [ERK] by phosphorylation.
NCS54_00513200 [ERK] activates NCS54_01171300 [BNI1] and NCS54_00581300 [STE12] by phosphorylation.
NCS54_00581300 [STE12] binds NCS54_00407000 [MCM1].
NCS54_00830300 [STE50] binds NCS54_01042900 [STE11].
NCS54_00021900 [PTP2_3] inhibits NCS54_00513200 [ERK] by dephosphorylation.
NCS54_00574500 [MSG5] inhibits NCS54_00513200 [ERK] by dephosphorylation.
The complex of NCS54_00589500 [GNG] + NCS54_00830600 [GNB1] activates the complex of NCS54_00294100 [PAK1] + NCS54_00572300 [CLA4].
NCS54_00662300 [WSC] activates NCS54_00399000 [ROM1_2].
NCS54_00399000 [ROM1_2] activates NCS54_01068200 [RHOA].
NCS54_01068200 [RHOA] activates NCS54_01171300 [BNI1].
NCS54_01036600 [SAC7] inhibits NCS54_01068200 [RHOA].
NCS54_01046500 [CDC42] activates the complex of NCS54_00572300 [CLA4] + NCS54_00294100 [PAK1].
NCS54_01046500 [CDC42] binds NCS54_00830300 [STE50].
The complex of NCS54_00572300 [CLA4] + NCS54_00294100 [PAK1] activates NCS54_01042900 [STE11] by phosphorylation.
NCS54_01046500 [CDC42] activates NCS54_00294100 [PAK1].
NCS54_00830300 [STE50] activates NCS54_01042900 [STE11].

[Genes]
NCS54_00852600: Hypothetical protein [K11213]
NCS54_00586100: Hypothetical protein [K04627]
NCS54_00697100: Casein kinase I 1 [K02218; EC 2.7.11.1]
NCS54_00680400: E3 ubiquitin-protein ligase [K10591; EC 2.3.2.26]
NCS54_00830600: Hypothetical protein [K04536]
NCS54_00589500: Guanine nucleotide-binding protein subunit gamma [K07973]
NCS54_00195100: uncharacterized protein [K19838]
NCS54_00239500: Hypothetical protein [K19838]
NCS54_00481800: Hypothetical protein [K19838]
NCS54_00190600: DH domain-containing protein [K11236]
NCS54_01046500: Cell division control protein 42-like protein [K04393]
NCS54_00242900: Hypothetical protein [K19839]
NCS54_00234800: Hypothetical protein [K11237]
NCS54_00294100: Non-specific serine/threonine protein kinase [K04409; EC 2.7.11.1]
NCS54_00572300: Non-specific serine/threonine protein kinase [K19833; EC 2.7.11.1]
NCS54_01171300: Hypothetical protein [K11238]
NCS54_01042900: Hypothetical protein [K11228; EC 2.7.11.25]
NCS54_00830300: Hypothetical protein [K19841]
NCS54_00688200: Hypothetical protein [K11226; EC 2.7.12.2]
NCS54_00513200: Mitogen-activated protein kinase [K04371; EC 2.7.11.24]
NCS54_00021900: Hypothetical protein [K19806; EC 3.1.3.48]
NCS54_00574500: Hypothetical protein [K11240; EC 3.1.3.48]
NCS54_00581300: Transcription factor SteA [K11215]
NCS54_00407000: MADS-box domain-containing protein [K12412]
NCS54_00381200: Cyclin-dependent kinase 1 [K04563; EC 2.7.11.22]
NCS54_00662300: WSC domain-containing protein [K11244]
NCS54_00399000: Hypothetical protein [K19842]
NCS54_00069600: 1-phosphatidylinositol 4-kinase [K00888; EC 2.7.1.67]
NCS54_00661700: PIPK domain-containing protein [K00889; EC 2.7.1.68]
NCS54_01068200: Hypothetical protein [K04513]
NCS54_01036600: Rho-GAP domain-containing protein [K19845]
NCS54_00230900: Protein kinase
